Organism: Zea mays CML322
Source: MaizeGDB_E2P2_CML322 E2P2 pathway table (computationally predicted pathway/genome database)

Reactions in order:
1. S-adenosyl-L-methionine + H+ => S-adenosyl 3-(methylsulfanyl)propylamine + CO2 (EC 4.1.1.50)
   enzyme: adenosylmethionine decarboxylase, encoded by Zm00025ab080560, Zm00025ab104600, Zm00025ab191680, Zm00025ab325300, Zm00025ab325360, Zm00025ab442820
2. spermidine + S-adenosyl 3-(methylsulfanyl)propylamine => H+ + spermine + S-methyl-5'-thioadenosine (EC 2.5.1.22)
   enzyme: spermine synthase, encoded by Zm00025ab212170, Zm00025ab239090, Zm00025ab397800

Genes (9): Zm00025ab080560, Zm00025ab104600, Zm00025ab191680, Zm00025ab325300, Zm00025ab325360, Zm00025ab442820, Zm00025ab212170, Zm00025ab239090, Zm00025ab397800

This is the pathway spermine biosynthesis

Identifier: ARGSPECAT-PWY
Pathway class: Amide, Amidine, Amine, and Polyamine Biosynthesis
Linked pathways: spermine -> β-alanine biosynthesis; S-adenosyl-L-methionine -> S-adenosyl-L-methionine biosynthesis; spermidine -> spermidine biosynthesis I
Evidence in the reference record: experimental
References: PMID 3157043, 9573363

Summary (from the reference record of this pathway):
General Information: The polyamines (the most common of which are putrescine, spermidine and spermine) are a group of positively charged organic polycations that are involved in many biological processes, including binding to nucleic acids, stabilizing membranes, and stimulating several enzymes. In plants, polyamines have been involved in senescence and morphogenesis [PMID 11537482]. Their specific molecular functions in vivo are however not yet fully understood. putrescine and spermidine are found in all life forms, and spermine is found mostly in eukaryotes. spermine is formed by the addition of a propylamine moiety to spermidine, catalyzed by an aminopropyltransferase termed spermine synthase. The propylamine group is transferred from S-adenosyl 3-(methylthio)propylamine, which is produced by the action of the pyruvoyl-containing enzyme adenosylmethionine decarboxylase. The other product of the aminopropyltransferase reaction is S-methyl-5'-thioadenosine (MTA), which is recycled back to L-methionine.
